Organism: Nostoc azollae 0708, genome GCF_000196515.1 (Cyanobacteriota); 4 of 8 orthologous groups of one pathway present.

- dxs, Deoxyxylulose-5-phosphate synthase (COG1154; EC 2.2.1.7): AAZO_RS20895 (WP_013192725.1, 635 aa)
  D-glyceraldehyde 3-phosphate + pyruvate + H(+) = 1-deoxy-D-xylulose 5-phosphate + CO2
- pdxA, 4-hydroxy-L-threonine phosphate dehydrogenase PdxA (COG1995; EC 1.1.1.262): AAZO_RS11905 (WP_013191421.1, 345 aa)
  4-(phosphooxy)-L-threonine + NAD(+) = 3-amino-2-oxopropyl phosphate + CO2 + NADH
- pdxJ, Pyridoxine 5'-phosphate synthase PdxJ (COG0854; EC 2.6.99.2): AAZO_RS07190 (WP_013190727.1, 241 aa)
  3-amino-2-oxopropyl phosphate + 1-deoxy-D-xylulose 5-phosphate = pyridoxine 5'-phosphate + phosphate + 2 H2O + H(+)
- pdxH, Pyridoxine/pyridoxamine 5'-phosphate oxidase (COG0259; EC 1.4.3.5): AAZO_RS08795 (WP_013190970.1, 214 aa)
  (1) pyridoxamine 5'-phosphate + O2 + H2O = pyridoxal 5'-phosphate + H2O2 + NH4(+). (2) pyridoxine 5'-phosphate + O2 = pyridoxal 5'-phosphate + H2O2
Not found in this genome: PdxB (COG1052), pdxK (COG2240), SNZ1 (COG0214), SNZ2 (COG0311)

Pathway or system: Pyridoxal phosphate biosynthesis.
